RNA processing > RNA surveillance > exosome complex > associated co-factor activities > SUPERKILLER (SKI) regulation complex > component SKI8/VIP3
Carica papaya, MapMan bin assignment (PLAZA 5.0)

Identifier: 16.4.1.2.6.3
Parent bin: RNA processing > RNA surveillance > exosome complex > associated co-factor activities > SUPERKILLER (SKI) regulation complex

Genes assigned to this bin (1):
- Cpa.g.sc28.112
